L-isoleucine biosynthesis in Texcoconibacillus texcoconensis

Class: Amino-acid biosynthesis. Proteins placed by automatic annotation (unreviewed entries).

Sub-pathway: 2-oxobutanoate from L-threonine
Step 1 of 1: threonine ammonia-lyase (EC 4.3.1.19). Genes: ilvA (HNQ41_001890, A0A840QQU7)
  L-threonine = 2-oxobutanoate + NH4(+) [RHEA:22108]

Sub-pathway: L-isoleucine from 2-oxobutanoate
Step 1 of 4: acetolactate synthase (EC 2.2.1.6). Genes: HNQ41_001881 (A0A840QQH7), HNQ41_001880 (A0A840QQT7)
  2 pyruvate + H(+) = (2S)-2-acetolactate + CO2 [RHEA:25249]
Step 2 of 4: ketol-acid reductoisomerase (NADP(+)) (EC 1.1.1.86); ketol-acid reductoisomerase [NAD(P)(+)] (EC 1.1.1.383). Genes: ilvC (HNQ41_001882, A0A840QQU5)
  (2R)-2,3-dihydroxy-3-methylbutanoate + NADP(+) = (2S)-2-acetolactate + NADPH + H(+) [RHEA:22068]
  (2R,3R)-2,3-dihydroxy-3-methylpentanoate + NADP(+) = (S)-2-ethyl-2-hydroxy-3-oxobutanoate + NADPH + H(+) [RHEA:13493]
Step 3 of 4: dihydroxy-acid dehydratase (EC 4.2.1.9). Genes: ilvD (HNQ41_000740, A0A840QML5)
  (2R)-2,3-dihydroxy-3-methylbutanoate = 3-methyl-2-oxobutanoate + H2O [RHEA:24809]
  (2R,3R)-2,3-dihydroxy-3-methylpentanoate = (S)-3-methyl-2-oxopentanoate + H2O [RHEA:27694]
Step 3 of 4: dihydroxy-acid dehydratase (EC 4.2.1.9). Genes: ilvD (HNQ41_001879, A0A840QQQ8)
  (2R,3R)-2,3-dihydroxy-3-methylpentanoate = (S)-3-methyl-2-oxopentanoate + H2O [RHEA:27694]
  (2R)-2,3-dihydroxy-3-methylbutanoate = 3-methyl-2-oxobutanoate + H2O [RHEA:24809]
Step 4 of 4: branched-chain-amino-acid transaminase (EC 2.6.1.42). Genes: HNQ41_001889 (A0A840QQR8)
  L-leucine + 2-oxoglutarate = 4-methyl-2-oxopentanoate + L-glutamate [RHEA:18321]
  L-isoleucine + 2-oxoglutarate = (S)-3-methyl-2-oxopentanoate + L-glutamate [RHEA:24801]
  L-valine + 2-oxoglutarate = 3-methyl-2-oxobutanoate + L-glutamate [RHEA:24813]
Step 4 of 4: branched-chain-amino-acid transaminase (EC 2.6.1.42). Genes: ilvE (HNQ41_001878, A0A840QQR6)
  L-isoleucine + 2-oxoglutarate = (S)-3-methyl-2-oxopentanoate + L-glutamate [RHEA:24801]
  L-valine + 2-oxoglutarate = 3-methyl-2-oxobutanoate + L-glutamate [RHEA:24813]
  L-leucine + 2-oxoglutarate = 4-methyl-2-oxopentanoate + L-glutamate [RHEA:18321]
